# Biotin metabolism - Laccaria bicolor
KEGG pathway lbc00780
Organism: Laccaria bicolor (Eukaryotes > Fungi > Basidiomycetes > Agaricomycetes)
The steps and any description are KEGG's general ones. This genome's genes are matched to them by orthology.
Class: Metabolism > Metabolism of cofactors and vitamins

## Biotin biosynthesis, pimeloyl-ACP/CoA => biotin (module M00123, complete in this genome)
Step 1: Pimeloyl-[acyl-carrier protein] => 8-Amino-7-oxononanoate. Pimeloyl-[acyl-carrier protein] + L-Alanine <=> 8-Amino-7-oxononanoate + Acyl-carrier protein + CO2 (R10124, EC 2.3.1.47). Catalysed by 8-amino-7-oxononanoate synthase: LACBIDRAFT_315811.
Step 2: New starting compound: Pimeloyl-CoA => 8-Amino-7-oxononanoate. Pimeloyl-CoA + L-Alanine <=> 8-Amino-7-oxononanoate + CoA + CO2 (R03210, EC 2.3.1.47). Catalysed by 8-amino-7-oxononanoate synthase: LACBIDRAFT_315811.
Step 3: 8-Amino-7-oxononanoate => 7,8-Diaminononanoate. S-Adenosyl-L-methionine + 8-Amino-7-oxononanoate <=> S-Adenosyl-4-methylthio-2-oxobutanoate + 7,8-Diaminononanoate (R03231, EC 2.6.1.62). Catalysed by bifunctional dethiobiotin synthetase / spermidine---8-amino-7-oxononanoate transaminase: LACBIDRAFT_190389.
Step 4: 7,8-Diaminononanoate => Dethiobiotin. ATP + 7,8-Diaminononanoate + CO2 <=> ADP + Orthophosphate + Dethiobiotin (R03182, EC 6.3.3.3). Catalysed by bifunctional dethiobiotin synthetase / spermidine---8-amino-7-oxononanoate transaminase: LACBIDRAFT_190389.
Step 5: Dethiobiotin => Biotin. Dethiobiotin + Sulfur donor + 2 S-Adenosyl-L-methionine + 2 e- + 2 H+ <=> Biotin + 2 L-Methionine + 2 5'-Deoxyadenosine (R01078, EC 2.8.1.6). Catalysed by biotin synthase: LbBioB (LACBIDRAFT_379847).

## Further reactions
  3-Ketoglutaryl-[acp] methyl ester => 3-Hydroxyglutaryl-[acp] methyl ester. 3-Ketoglutaryl-[acp] methyl ester + NADPH + H+ <=> 3-Hydroxyglutaryl-[acp] methyl ester + NADP+ (R10116, EC 1.1.1.100). Catalysed by 3-oxoacyl-[acyl-carrier protein] reductase: LACBIDRAFT_306995, LACBIDRAFT_331563.
  3-Ketopimeloyl-[acp] methyl ester => 3-Hydroxypimeloyl-[acp] methyl ester. 3-Ketopimeloyl-[acp] methyl ester + NADPH + H+ <=> 3-Hydroxypimeloyl-[acp] methyl ester + NADP+ (R10120, EC 1.1.1.100). Catalysed by 3-oxoacyl-[acyl-carrier protein] reductase: LACBIDRAFT_306995, LACBIDRAFT_331563.
  8-Amino-7-(carboxyamino)nonanoate => Dethiobiotin. 8-Amino-7-(carboxyamino)nonanoate + ATP <=> Dethiobiotin + ADP + Orthophosphate (R12934, EC 6.3.3.3). Catalysed by bifunctional dethiobiotin synthetase / spermidine---8-amino-7-oxononanoate transaminase: LACBIDRAFT_190389.
  8-Amino-7-oxononanoate => 7,8-Diaminononanoate. Spermidine + 8-Amino-7-oxononanoate <=> N-(3-Aminopropyl)-4-aminobutanal + 7,8-Diaminononanoate (R13517, EC 2.6.1.127). Catalysed by bifunctional dethiobiotin synthetase / spermidine---8-amino-7-oxononanoate transaminase: LACBIDRAFT_190389.
  Biotin => Biotinyl-5'-AMP. ATP + Biotin <=> Diphosphate + Biotinyl-5'-AMP (R01074, EC 6.3.4.10, 6.3.4.11, 6.3.4.15, 6.3.4.9). Catalysed by biotin---protein ligase: LACBIDRAFT_317063.
  Biotinyl-5'-AMP => Holo-[carboxylase]. Biotinyl-5'-AMP + Apo-[carboxylase] <=> AMP + Holo-[carboxylase] (R05145, EC 6.3.4.10, 6.3.4.11, 6.3.4.15, 6.3.4.9). Catalysed by biotin---protein ligase: LACBIDRAFT_317063.

## Modules complete in this genome
  Biotin biosynthesis, pimeloyl-ACP/CoA => biotin (M00123)
